EMBL GEMs Thermoflexus hugenholtzii JAD2: Propanoate metabolism
Organism: Thermoflexus hugenholtzii JAD2
3 reactions and 3 genes.
The model file names no subsystems; reactions are grouped by the subsystem or pathway that their identifiers have in BiGG, VMH, KEGG or MetaCyc, so a group may be only a fragment of its pathway.

- ATP + CoA + Propionate (n-C3:0) → AMP + Propanoyl-CoA + Diphosphate in the cytosol. Acetyl-CoA synthase (propionate) (EC 6.2.1.17), encoded by WP_088571943.1.
- ATP + Bicarbonate + Propanoyl-CoA → ADP + H+ + (S)-Methylmalonyl-CoA + Phosphate in the cytosol. Propionyl-CoA carboxylase (EC 6.4.1.3), encoded by CFB18_RS03350.
- CoA + NAD+ + (S)-Methylmalonate semialdehyde → CO2 + NADH + Propanoyl-CoA in the cytosol. (S)-Methylmalonate semialdehyde:NAD+ oxidoreductase (CoA-propanoylating) (EC 1.2.1.27), encoded by CFB18_RS02340.

Genes: WP_088571943.1, CFB18_RS02340, CFB18_RS03350